Organism: Maridesulfovibrio salexigens DSM 2638, genome GCF_000023445.1 (Thermodesulfobacteriota); 1 of 33 orthologous groups of one pathway present.

- RPS27ae, Ribosomal protein S27AE (COG1998): DESAL_RS14585 (WP_015852748.1, 294 aa)
Not found in this genome: Rpl7Ae (COG1358), RPP1A (COG2058), RPL13 (COG4352), RPL14A (COG2163), RPL15A (COG1632), RPL18A (COG1727), RPL19A (COG2147), RPL20A (COG2157), RPL21A (COG2139), RPL24A (COG2075), RPL30E (COG1911), RPL31A (COG2097), Rpl32e (COG1717), RPL34A (COG2174), Rpl35A (COG2451), RPL43A (COG1997), RPL37A (COG2126), RPL39 (COG2167), RPL40A (COG1552), RPL42A (COG1631), RPS3A (COG1890), RPS4A (COG1471), RPS6A (COG2125), RPS8A (COG2007), RPS17A (COG1383), RPS19A (COG2238), RPS24A (COG2004), RPS25 (COG4901), RPS26B (COG4830), RPS27A (COG2051), RPS28A (COG2053), RPS30 (COG4919)

Pathway or system: Archaeal ribosomal proteins.
